A KEGG organism pathway
Organism: Pannonibacter phragmitetus (Prokaryotes > Bacteria > Alphaproteobacteria > Pannonibacter)
Derived from the reference map by orthology, which does not show that the pathway is active here.

Genes:
* APZ00_06505: DNA polymerase III subunit epsilon [K02342; EC 2.7.7.7]
* APZ00_20795: DNA polymerase III subunit epsilon [K02342; EC 2.7.7.7]
* APZ00_17605: DNA polymerase III subunit alpha [K02337; EC 2.7.7.7]
* APZ00_07520: DNA polymerase III subunit gamma/tau [K02343; EC 2.7.7.7]
* APZ00_18345: DNA polymerase III subunit delta' [K02341; EC 2.7.7.7]
* APZ00_06575: DNA polymerase III subunit delta [K02340; EC 2.7.7.7]
* APZ00_18875: DNA polymerase III subunit chi [K02339; EC 2.7.7.7]
* APZ00_06220: DNA polymerase III subunit beta [K02338; EC 2.7.7.7]
* APZ00_19220: replicative DNA helicase [K02314; EC 5.6.2.3]
* APZ00_13885: DNA primase [K02316; EC 2.7.7.101]
* APZ00_03020: single-stranded DNA-binding protein [K03111]
* APZ00_10645: single-stranded DNA-binding protein [K03111]
* APZ00_15885: single-stranded DNA-binding protein [K03111]
* APZ00_19150: single-stranded DNA-binding protein [K03111]
* APZ00_00950: ribonuclease H [K03469; EC 3.1.26.4]
* APZ00_01360: ribonuclease HII [K03470; EC 3.1.26.4]
* APZ00_06260: DNA polymerase I [K02335; EC 2.7.7.7]
* APZ00_14425: aromatic ring-opening dioxygenase LigA [K01972; EC 6.5.1.2]

Name of this pathway: DNA replication - Pannonibacter phragmitetus
KEGG pathway pphr03030
Class: Genetic Information Processing > Replication and repair
